Organism: Sulfuricurvum kujiense DSM 16994. Proteins placed by automatic annotation (unreviewed entries).

Sub-pathway: L-seryl-tRNA(Sec) from L-serine and tRNA(Sec)
Step 1 of 1: serine--tRNA ligase (EC 6.1.1.11). Genes: serS (Sulku_1889, E4U1S6)
  tRNA(Sec) + L-serine + ATP = L-seryl-tRNA(Sec) + AMP + diphosphate + H(+) [RHEA:42580]
  tRNA(Ser) + L-serine + ATP = L-seryl-tRNA(Ser) + AMP + diphosphate + H(+) [RHEA:12292]

Pathway: selenocysteinyl-tRNA(Sec) biosynthesis (aminoacyl-trna biosynthesis) in Sulfuricurvum kujiense DSM 16994.
